Organism: Brassica oleracea
Source: MapMan bin assignment (PLAZA 5.0)

Genes assigned to this bin (2):
- BolC4t26720H
- BolC1t00084H

MapMan bin: Multi-process regulation > phosphatidylinositol and inositol phosphate system > biosynthesis > myo-inositol-1-phosphate synthase (MIPS)
Identifier: 27.5.1.3
Parent bin: Multi-process regulation > phosphatidylinositol and inositol phosphate system > biosynthesis
